Amino Acid Metabolism in Paracoccus alcaliphilus DSM 8512
Subsystem of EMBL GEMs Paracoccus alcaliphilus DSM 8512, a genome-scale metabolic model of Paracoccus alcaliphilus DSM 8512. It holds 4 reactions and 5 genes.
The model file names no subsystems; reactions are grouped by the subsystem or pathway that their identifiers have in BiGG, VMH, KEGG or MetaCyc, so a group may be only a fragment of its pathway.

reaction | equation | compartment | EC | gene rule | PMID
ALAD_L: L-alanine dehydrogenase | L-Alanine + H2O + NAD+ -> H+ + NADH + Ammonium + Pyruvate | cytosol | 1.4.1.1 | WP_090617179.1 | -
CSPMDDH: Carboxyspermidine dehydrogenase | L-Aspartate 4-semialdehyde + H+ + NADPH + Putrescine -> H2O + NADP+ + Carboxyspermidine | cytosol | 1.5.1.43 | WP_090611503.1 | -
CSPMDDC: Carboxynorspermidine decarboxylase | H+ + Carboxyspermidine -> CO2 + Spermidine | cytosol | 4.1.1.96 | WP_090611504.1 | -
ORNTAC: Ornithine transacetylase | N2-Acetyl-L-ornithine + L-Glutamate <-> N-Acetyl-L-glutamate + Ornithine | cytosol | 2.3.1.35 | WP_090610154.1 or WP_090610625.1 | -

Genes: WP_090617179.1, WP_090611504.1, WP_090611503.1, WP_090610154.1, WP_090610625.1